AGORA2 Bacillus amyloliquefaciens subsp amyloliquefaciens DC 12, a genome-scale metabolic model of Bacillus amyloliquefaciens subsp amyloliquefaciens DC 12: subsystems with one or two reactions

Polycyclic aromatic hydrocarbon degradation
- 1-Hydroxy-2-naphthoate + 2 H+ + NADH + O2 → 1,2-Naphthalenediol + CO2 + H2O + NAD+ in the cytosol. Salicylate hydroxylase (EC 1.14.13.1), encoded by g.207940.CDS.3561.
- H+ + NADH + O2 + Salicylic acid, o-Hydroxybenzoic acid → Catechol + CO2 + H2O + NAD+ in the cytosol. salicylate,NADH:oxygen oxidoreductase (1-hydroxylating, decarboxylating) (EC 1.14.13.1), encoded by g.207940.CDS.3561.

Benzoate degradation
- 2-Hydroxymuconate ⇌ 4-Oxalocrotonate in the cytosol. 4-oxalocrotonate tautomerase (EC 5.3.2.6), encoded by g.207940.CDS.1581 or g.207940.CDS.2467.

Methane metabolism
- formaldehyde + D-ribulose 5-phosphate(2-) ⇌ D-arabino-6-Phospho-hex-3-ulose in the cytosol. D-arabino-3-Hexulose 6-phosphate formaldehyde-lyase (EC 4.1.2.43), encoded by g.207940.CDS.3631.
- D-arabino-6-Phospho-hex-3-ulose ⇌ D-Fructose 6-phosphate in the cytosol. 6-phospho-3-hexuloisomerase (EC 5.3.1.27), encoded by g.207940.CDS.3650 or g.207940.CDS.1725.

Nucleotide sugar metabolism
- dTTP + D-Glucose 1-phosphate + H+ → dTDP-glucose(2-) + Diphosphate in the cytosol. Glucose-1-Phosphate Thymidylyltransferase (EC 2.7.7.24), encoded by g.207940.CDS.2578.
- dTDP-glucose(2-) → dTDP-4-dehydro-6-deoxy-alpha-D-glucose(2-) + H2O in the cytosol. DTDPglucose 4, 6-Dehydratase (EC 4.2.1.46), encoded by g.207940.CDS.2152.

Ascorbate and aldarate metabolism
- D-Galactarate → 5-Dehydro-4-deoxy-D-glucarate + H2O in the cytosol. galactarate dehydratase (EC 4.2.1.42), encoded by g.207940.CDS.2152.

tRNA Charging
- L-Glutamyl-tRNA(Glu) + H+ + NADPH → L-Glutamate 1-semialdehyde + NADP+ + tRNA (Glu) in the cytosol. glutamyl-tRNA reductase (EC 1.2.1.70), encoded by g.207940.CDS.2858.
- ATP + L-glutamate + tRNA (Glu) → AMP + L-Glutamyl-tRNA(Glu) + Diphosphate in the cytosol. Glutamyl-tRNA synthetase (EC 6.1.1.17), encoded by g.207940.CDS.4079.

Miscellaneous
- CO2 + H2O ⇌ H+ + Bicarbonate in the cytosol. Carboxylic Acid Dissociation (EC 4.2.1.1), encoded by g.207940.CDS.3064 or g.207940.CDS.2585.
- Hydrogen peroxide + methanol → formaldehyde + 2 H2O in the cytosol. Peroxidase (Multiple Substrates) (EC 1.11.1.21, 1.11.1.6, 1.11.1.7), encoded by g.207940.CDS.2261 or g.207940.CDS.2244 or g.207940.CDS.21 or g.207940.CDS.3307.

Lipopolysaccharide biosynthesis
- CTP + 3-Deoxy-D-manno-2-octulosonate → CMP-3-deoxy-D-manno-octulosonate + Diphosphate in the cytosol. 3-deoxy-manno-octulosonate cytidylyltransferase (EC 2.7.7.38), encoded by g.207940.CDS.2086 or g.207940.CDS.943.
- dTDP-4-dehydro-6-deoxy-L-mannose(2-) + H+ + NADPH ⇌ dTDP-L-rhamnose + NADP+ in the cytosol. dTDP-4-dehydrorhamnose reductase, reversible (EC 1.1.1.133), encoded by g.207940.CDS.2288 or g.207940.CDS.2288.

Taurine and hypotaurine metabolism
- L-cysteate(1-) + H+ → CO2 + Taurine in the cytosol. 3-Sulfoalanine Carboxy-Lyase (EC 4.1.1.15, 4.1.1.29), encoded by g.207940.CDS.516 or g.207940.CDS.4107.

O-glycan degradation
- GT1b + H2O → N-acetylneuraminate + GD1b in the cytosol. Sialidase, Cytosol (Neu2), encoded by g.207940.CDS.3137 or g.207940.CDS.2663.

Oxidative phosphorylation
- H2O + Diphosphate → H+ + 2 phosphate in the cytosol. Inorganic Diphosphatase (EC 3.6.1.1), encoded by g.207940.CDS.2763.

Vitamin A metabolism
- NAD+ + All-trans-Retinol ⇌ H+ + NADH + All-trans-Retinal in the cytosol. Retinol Dehydrogenase (All-Trans) (EC 1.1.1.1, 1.1.1.105), encoded by g.207940.CDS.3822 or g.207940.CDS.1745 or g.207940.CDS.3709 or g.207940.CDS.1157.

Lipoate metabolism
- ATP + Lipoate ⇌ lipoyl-AMP(1-) + Diphosphate in the cytosol. RE1944 (EC 2.3.1.65), encoded by g.207940.CDS.1096 or g.207940.CDS.786.

Carbon fixation in photosynthetic organisms
- H2O + Sedoheptulose 1,7-bisphosphate → phosphate + Sedoheptulose 7-phosphate in the cytosol. Sedoheptulose 1,7-bisphosphate 1-phosphohydrolase, encoded by g.207940.CDS.2430.

Biosynthesis of siderophore group nonribosomal peptides
- Isochorismate → Pyruvate + Salicylic acid, o-Hydroxybenzoic acid in the cytosol. Isochorismate pyruvate-lyase (salicylate-forming) (EC 4.1.99.-), encoded by g.207940.CDS.767.

Selenoamino acid metabolism
- Selenohomocysteine + L-serine → H2O + Selenocystathionine in the cytosol. Selanocystathionine Beta-Synthase (EC 4.2.1.22), encoded by g.207940.CDS.1886.

Others
- H2O + Peptide-L-methionine + Oxidized thioredoxin ⇌ Peptide-L-methionine (R)-S-oxide + Reduced thioredoxin in the cytosol. Peptide-methionine thioredoxin-disulfide S-oxidoreductase, encoded by g.207940.CDS.974.

CoA catabolism
- N-[(R)-pantothenoyl]-L-cysteinate + ATP ⇌ N-((R)-4-Phosphopantothenoyl)-L-cysteine + ADP + H+ in the cytosol. ATP:Pantothenate 4-Phosphotransferase (EC 2.7.1.33), encoded by g.207940.CDS.1076.

Bile acid synthesis
- NAD+ + 5beta-cholestane-3alpha,7alpha,26-triol ⇌ H+ + NADH + 3alpha,7alpha-dihydroxy-5beta-cholestan-26-al in the cytosol. Alcohol Dehydrogenase Bile Acid Biosynthesis, encoded by g.207940.CDS.1157 or g.207940.CDS.3709 or g.207940.CDS.1745 or g.207940.CDS.3822.